Organism: Paradevosia shaoguanensis J5-3, genome GCF_016801025.1 (Alphaproteobacteria); 10 of 12 orthologous groups of one pathway present.

- MetL1, Aspartate kinase (COG0527; EC 2.7.2.4): JNE37_RS11200 (WP_035032191.1, 421 aa)
- Asd, Aspartate-semialdehyde dehydrogenase (COG0136; EC 1.2.1.11): JNE37_RS08940 (WP_035033995.1, 347 aa)
- DapA, 4-hydroxy-tetrahydrodipicolinate synthase (COG0329; EC 4.3.3.7): JNE37_RS05610 (WP_203065597.1, 303 aa), JNE37_RS10645 (WP_203066225.1, 320 aa), JNE37_RS12675 (WP_052151944.1, 293 aa), JNE37_RS21455 (WP_203064763.1, 291 aa), JNE37_RS21640 (WP_203064792.1, 308 aa)
- DapB, 4-hydroxy-tetrahydrodipicolinate reductase (COG0289; EC 1.17.1.8): JNE37_RS08575 (WP_203065955.1, 269 aa)
- DapD, Tetrahydrodipicolinate N-succinyltransferase (COG2171; EC 2.3.1.117): JNE37_RS06575 (WP_203065725.1, 281 aa)
- AbgB, N-acetyldiaminopimelate deacetylase (COG1473; EC 3.5.1.47): JNE37_RS02715 (WP_203065229.1, 390 aa), JNE37_RS05305 (WP_203065562.1, 389 aa), JNE37_RS05740 (WP_246513533.1, 508 aa), JNE37_RS14690 (WP_203063502.1, 488 aa), JNE37_RS21570 (WP_203064782.1, 387 aa)
- DapF, Diaminopimelate epimerase (COG0253; EC 5.1.1.7): JNE37_RS10165 (WP_203066366.1, 279 aa)
- LysA, Diaminopimelate decarboxylase (COG0019; EC 4.1.1.20): JNE37_RS10770 (WP_203066240.1, 418 aa), JNE37_RS17290 (WP_203063989.1, 393 aa)
- ARO8, 2-aminoadipate aminotransferase (COG1167; EC 2.6.1.39): JNE37_RS00390 (WP_203064961.1, 460 aa), JNE37_RS07290 (WP_203065804.1, 464 aa)
- LysX, LysW-2-aminoadipate ligase (COG0189; EC 6.3.2.43): JNE37_RS08460 (WP_203065945.1, 315 aa)
Not found in this genome: Lys2b (COG3320), Saccharopine reductase (COG1748)

Pathway or system: Lysine biosynthesis.
